MapMan bin: Plant reproduction > flowering > floral meristem identity control > substrate(LEAFY) adaptor of regulatory SCF ubiquitin ligase (UFO)
Species: Lotus japonicus
Database: MapMan bin assignment (MapMan store resource 543)
Identifier: 28.1.4.2
Parent bin: Plant reproduction > flowering > floral meristem identity control

Genes assigned to this bin (1):
- lotjagi4g1v0019300
